Amino acid metabolism > biosynthesis > shikimate family > shikimate pathway > 3-deoxy-D-arabino-heptulosonate 7-phosphate (DAHP) synthase
Allium sativum, MapMan bin assignment (PLAZA 5.0)

Identifier: 4.1.5.1.1
Parent bin: Amino acid metabolism > biosynthesis > shikimate family > shikimate pathway

Genes assigned to this bin (3):
- Asa2G00673
- Asa2G00672
- Asa8G02328
